Organism: Petunia axillaris
Source: MapMan bin assignment (PLAZA 5.0)

Phase (12):
Peaxi162Scf00618g00124 Peaxi162Scf00188g00064 Peaxi162Scf00026g01511 Peaxi162Scf00175g00519 Peaxi162Scf00740g00559 Peaxi162Scf00128g01524 Peaxi162Scf00396g00134 Peaxi162Scf00357g00525 Peaxi162Scf00117g00142 Peaxi162Scf00618g00115 Peaxi162Scf00420g00346 Peaxi162Scf00802g00234

Phase (9):
Peaxi162Scf00842g00319, Peaxi162Scf00119g00159, Peaxi162Scf00541g00613, Peaxi162Scf00238g00810, Peaxi162Scf00205g00053, Peaxi162Scf01227g00034, Peaxi162Scf01227g00027, Peaxi162Scf00282g00110, Peaxi162Scf00959g00213

MapMan bin: Carbohydrate metabolism > oxidative pentose phosphate pathway
Identifier: 3.9
Parent bin: Carbohydrate metabolism
Child terms with annotated genes: Carbohydrate metabolism > oxidative pentose phosphate pathway > oxidative phase (12); Carbohydrate metabolism > oxidative pentose phosphate pathway > non-oxidative phase (9)
